One subsystem of AGORA2 Anaerostipes hadrus ERR1022473, a genome-scale metabolic model of Anaerostipes hadrus ERR1022473, version 2.01: 166 reactions and 29 genes (part 2 of 2).

- CTP + H+ + 1,2-dianteisoheptadecanoyl-sn-glycerol 3-phosphate (14-methyl-hexadecanoyl, anteiso-C17) -> CDP-1,2-dianteisoheptadecanoylglycerol (14-methyl-hexadecanoyl, anteiso-C17) + Diphosphate in the cytosol. anteisoheptadecanoyl-phosphatidate cytidylyltransferase (EC 2.7.7.41), encoded by ERR1022473.contigs.RAST.CDS.2720.
- CDP-1,2-dianteisoheptadecanoylglycerol (14-methyl-hexadecanoyl, anteiso-C17) + Glycerol 3-phosphate -> CMP + H+ + Phosphatidylglycerophosphate (14-methyl-hexadecanoyl, anteiso-C17) in the cytosol. anteisoheptadecanoyl-CDPdiacylglycerolsn-glycerol-3-phosphate 3-phosphatidyltransferase (EC 2.7.8.5), encoded by ERR1022473.contigs.RAST.CDS.2365 or ERR1022473.contigs.RAST.CDS.671.
- H2O + Phosphatidylglycerophosphate (14-methyl-hexadecanoyl, anteiso-C17) -> Phosphatidylglycerol (14-methyl-hexadecanoyl, anteiso-C17) + phosphate in the cytosol. anteisoheptadecanoyl-Phosphatidylglycerophosphate phosphohydrolase (EC 3.1.3.27), encoded by ERR1022473.contigs.RAST.CDS.1541.
- CDP-1,2-dianteisoheptadecanoylglycerol (14-methyl-hexadecanoyl, anteiso-C17) + L-serine -> CMP + H+ + Phosphatidylserine (14-methyl-hexadecanoyl, anteiso-C17) in the cytosol. anteisoheptadecanoyl-CDPdiacylglycerol-serine O-phosphatidyltransferase (EC 2.7.8.8), encoded by ERR1022473.contigs.RAST.CDS.1609.
- H+ + Phosphatidylserine (14-methyl-hexadecanoyl, anteiso-C17) -> CO2 + Phosphatidylethanolamine (14-methyl-hexadecanoyl, anteiso-C17) in the cytosol. anteisoheptadecanoyl-phosphatidylserine decarboxylase (EC 4.1.1.65), encoded by ERR1022473.contigs.RAST.CDS.1610.
- Glycerol 3-phosphate + H+ + fa1coa,Iso-C14:0 CoA Isotetradecanoyl-CoA -> 1-isotetradecanoyl-sn-glycerol 3-phosphate (12-methyl-tridecanoyl, iso-C14) + CoA in the cytosol. isotetradecanoyl-glycerol-3-phosphate O-acyltransferase (EC 2.3.1.15), encoded by ERR1022473.contigs.RAST.CDS.2672 and ERR1022473.contigs.RAST.CDS.833.
- 1-isotetradecanoyl-sn-glycerol 3-phosphate (12-methyl-tridecanoyl, iso-C14) + fa1coa,Iso-C14:0 CoA Isotetradecanoyl-CoA -> CoA + H+ + 1,2-diisotetradecanoyl-sn-glycerol 3-phosphate (12-methyl-tridecanoyl, iso-C14) in the cytosol. isotetradecanoyl-1-acylglycerol-3-phosphate O-acyltransferase (EC 2.3.1.51), encoded by ERR1022473.contigs.RAST.CDS.2775.
- CTP + H+ + 1,2-diisotetradecanoyl-sn-glycerol 3-phosphate (12-methyl-tridecanoyl, iso-C14) -> CDP-1,2-diisotetradecanoylglycerol (12-methyl-tridecanoyl, iso-C14) + Diphosphate in the cytosol. isotetradecanoyl-phosphatidate cytidylyltransferase (EC 2.7.7.41), encoded by ERR1022473.contigs.RAST.CDS.2720.
- CDP-1,2-diisotetradecanoylglycerol (12-methyl-tridecanoyl, iso-C14) + Glycerol 3-phosphate -> CMP + H+ + Phosphatidylglycerophosphate (12-methyltridecanoyl, iso-C14) in the cytosol. isotetradecanoyl-CDPdiacylglycerolsn-glycerol-3-phosphate 3-phosphatidyltransferase (EC 2.7.8.5), encoded by ERR1022473.contigs.RAST.CDS.671 or ERR1022473.contigs.RAST.CDS.2365.
- H2O + Phosphatidylglycerophosphate (12-methyltridecanoyl, iso-C14) -> Phosphatidylglycerol (12-methyltridecanoyl, iso-C14) + phosphate in the cytosol. isotetradecanoyl-Phosphatidylglycerophosphate phosphohydrolase (EC 3.1.3.27), encoded by ERR1022473.contigs.RAST.CDS.1541.
- CDP-1,2-diisotetradecanoylglycerol (12-methyl-tridecanoyl, iso-C14) + L-serine -> CMP + H+ + Phosphatidylserine (12-methyl-tridecanoyl, iso-C14) in the cytosol. isotetradecanoyl-CDPdiacylglycerol-serine O-phosphatidyltransferase (EC 2.7.8.8), encoded by ERR1022473.contigs.RAST.CDS.1609.
- H+ + Phosphatidylserine (12-methyl-tridecanoyl, iso-C14) -> CO2 + Phosphatidylethanolamine (12-methyl-tridecanoyl, iso-C14) in the cytosol. isotetradecanoyl-phosphatidylserine decarboxylase (EC 4.1.1.65), encoded by ERR1022473.contigs.RAST.CDS.1610.
- Glycerol 3-phosphate + H+ + fa3coa,Iso-C15:0 CoA Isopentadecanoyl-CoA -> 1-isopentadecanoyl-sn-glycerol 3-phosphate (13-methyl-tetradecanoyl, iso-C15) + CoA in the cytosol. isopentadecanoyl-glycerol-3-phosphate O-acyltransferase (EC 2.3.1.15), encoded by ERR1022473.contigs.RAST.CDS.833 and ERR1022473.contigs.RAST.CDS.2672.
- 1-isopentadecanoyl-sn-glycerol 3-phosphate (13-methyl-tetradecanoyl, iso-C15) + fa3coa,Iso-C15:0 CoA Isopentadecanoyl-CoA -> CoA + H+ + 1,2-diisopentadecanoyl-sn-glycerol 3-phosphate (13-methyl-tetradecanoyl, iso-C15) in the cytosol. isopentadecanoyl-1-acylglycerol-3-phosphate O-acyltransferase (EC 2.3.1.51), encoded by ERR1022473.contigs.RAST.CDS.2775.
- CTP + H+ + 1,2-diisopentadecanoyl-sn-glycerol 3-phosphate (13-methyl-tetradecanoyl, iso-C15) -> CDP-1,2-diisopentadecanoylglycerol (13-methyl-tetradecanoyl, iso-C15) + Diphosphate in the cytosol. isopentadecanoyl-phosphatidate cytidylyltransferase (EC 2.7.7.41), encoded by ERR1022473.contigs.RAST.CDS.2720.
- CDP-1,2-diisopentadecanoylglycerol (13-methyl-tetradecanoyl, iso-C15) + Glycerol 3-phosphate -> CMP + H+ + Phosphatidylglycerophosphate (13-methyltetradecanoyl, iso-C15) in the cytosol. isopentadecanoyl-CDPdiacylglycerolsn-glycerol-3-phosphate 3-phosphatidyltransferase (EC 2.7.8.5), encoded by ERR1022473.contigs.RAST.CDS.2365 or ERR1022473.contigs.RAST.CDS.671.
- H2O + Phosphatidylglycerophosphate (13-methyltetradecanoyl, iso-C15) -> Phosphatidylglycerol (13-methyltetradecanoyl, iso-C15) + phosphate in the cytosol. isopentadecanoyl-Phosphatidylglycerophosphate phosphohydrolase (EC 3.1.3.27), encoded by ERR1022473.contigs.RAST.CDS.1541.
- CDP-1,2-diisopentadecanoylglycerol (13-methyl-tetradecanoyl, iso-C15) + L-serine -> CMP + H+ + Phosphatidylserine (13-methyl-tetradecanoyl, iso-C15) in the cytosol. isopentadecanoyl-CDPdiacylglycerol-serine O-phosphatidyltransferase (EC 2.7.8.8), encoded by ERR1022473.contigs.RAST.CDS.1609.
- H+ + Phosphatidylserine (13-methyl-tetradecanoyl, iso-C15) -> CO2 + Phosphatidylethanolamine (13-methyl-tetradecanoyl, iso-C15) in the cytosol. isopentadecanoyl-phosphatidylserine decarboxylase (EC 4.1.1.65), encoded by ERR1022473.contigs.RAST.CDS.1610.
- Glycerol 3-phosphate + H+ + fa6coa,Iso-C16:0 CoA Isohexadecanoyl-CoA -> 1-isohexadecanoyl-sn-glycerol 3-phosphate (14-methyl-pentadecanoyl, iso-C16) + CoA in the cytosol. isohexadecanoyl-glycerol-3-phosphate O-acyltransferase (EC 2.3.1.15), encoded by ERR1022473.contigs.RAST.CDS.2672 and ERR1022473.contigs.RAST.CDS.833.
- 1-isohexadecanoyl-sn-glycerol 3-phosphate (14-methyl-pentadecanoyl, iso-C16) + fa6coa,Iso-C16:0 CoA Isohexadecanoyl-CoA -> CoA + H+ + 1,2-diisohexadecanoyl-sn-glycerol 3-phosphate (14-methyl-pentadecanoyl, iso-C16) in the cytosol. isohexadecanoyl-1-acylglycerol-3-phosphate O-acyltransferase (EC 2.3.1.51), encoded by ERR1022473.contigs.RAST.CDS.2775.
- CTP + H+ + 1,2-diisohexadecanoyl-sn-glycerol 3-phosphate (14-methyl-pentadecanoyl, iso-C16) -> CDP-1,2-diisohexadecanoylglycerol (14-methyl-pentadecanoyl, iso-C16) + Diphosphate in the cytosol. isohexadecanoyl-phosphatidate cytidylyltransferase (EC 2.7.7.41), encoded by ERR1022473.contigs.RAST.CDS.2720.
- CDP-1,2-diisohexadecanoylglycerol (14-methyl-pentadecanoyl, iso-C16) + Glycerol 3-phosphate -> CMP + H+ + Phosphatidylglycerophosphate (14-methylpentadecanoyl, iso-C16) in the cytosol. isohexadecanoyl-CDPdiacylglycerolsn-glycerol-3-phosphate 3-phosphatidyltransferase (EC 2.7.8.5), encoded by ERR1022473.contigs.RAST.CDS.2365 or ERR1022473.contigs.RAST.CDS.671.
- H2O + Phosphatidylglycerophosphate (14-methylpentadecanoyl, iso-C16) -> Phosphatidylglycerol (14-methylpentadecanoyl, iso-C16) + phosphate in the cytosol. isohexadecanoyl-Phosphatidylglycerophosphate phosphohydrolase (EC 3.1.3.27), encoded by ERR1022473.contigs.RAST.CDS.1541.
- CDP-1,2-diisohexadecanoylglycerol (14-methyl-pentadecanoyl, iso-C16) + L-serine -> CMP + H+ + Phosphatidylserine (14-methyl-pentadecanoyl, iso-C16) in the cytosol. isohexadecanoyl-CDPdiacylglycerol-serine O-phosphatidyltransferase (EC 2.7.8.8), encoded by ERR1022473.contigs.RAST.CDS.1609.
- H+ + Phosphatidylserine (14-methyl-pentadecanoyl, iso-C16) -> CO2 + Phosphatidylethanolamine (14-methyl-pentadecanoyl, iso-C16) in the cytosol. isohexadecanoyl-phosphatidylserine decarboxylase (EC 4.1.1.65), encoded by ERR1022473.contigs.RAST.CDS.1610.
- Glycerol 3-phosphate + fa11coa, Iso-C17:0 CoA Isoheptadecanoyl-CoA -> 1-isoheptadecanoyl-sn-glycerol 3-phosphate (15-methyl-hexadecanoyl, iso-C17) + CoA in the cytosol. isoheptadecanoyl-glycerol-3-phosphate O-acyltransferase (EC 2.3.1.15), encoded by ERR1022473.contigs.RAST.CDS.833 and ERR1022473.contigs.RAST.CDS.2672.
- 1-isoheptadecanoyl-sn-glycerol 3-phosphate (15-methyl-hexadecanoyl, iso-C17) + fa11coa, Iso-C17:0 CoA Isoheptadecanoyl-CoA -> CoA + 1,2-diisoheptadecanoyl-sn-glycerol 3-phosphate (15-methyl-hexadecanoyl, iso-C17) in the cytosol. isoheptadecanoyl-1-acylglycerol-3-phosphate O-acyltransferase (EC 2.3.1.51), encoded by ERR1022473.contigs.RAST.CDS.2775.
- CTP + H+ + 1,2-diisoheptadecanoyl-sn-glycerol 3-phosphate (15-methyl-hexadecanoyl, iso-C17) -> CDP-1,2-diisoheptadecanoylglycerol (15-methyl-hexadecanoyl, iso-C17) + Diphosphate in the cytosol. isoheptadecanoyl-phosphatidate cytidylyltransferase (EC 2.7.7.41), encoded by ERR1022473.contigs.RAST.CDS.2720.
- CDP-1,2-diisoheptadecanoylglycerol (15-methyl-hexadecanoyl, iso-C17) + Glycerol 3-phosphate -> CMP + H+ + Phosphatidylglycerophosphate (15-methyl-hexadecanoyl, iso-C17) in the cytosol. isoheptadecanoyl-CDPdiacylglycerolsn-glycerol-3-phosphate 3-phosphatidyltransferase (EC 2.7.8.5), encoded by ERR1022473.contigs.RAST.CDS.2365 or ERR1022473.contigs.RAST.CDS.671.
- H2O + Phosphatidylglycerophosphate (15-methyl-hexadecanoyl, iso-C17) -> Phosphatidylglycerol (15-methyl-hexadecanoyl, iso-C17) + phosphate in the cytosol. isoheptadecanoyl-Phosphatidylglycerophosphate phosphohydrolase (EC 3.1.3.27), encoded by ERR1022473.contigs.RAST.CDS.1541.
- CDP-1,2-diisoheptadecanoylglycerol (15-methyl-hexadecanoyl, iso-C17) + L-serine -> CMP + H+ + Phosphatidylserine (15-methyl-hexadecanoyl, iso-C17) in the cytosol. isoheptadecanoyl-CDPdiacylglycerol-serine O-phosphatidyltransferase (EC 2.7.8.8), encoded by ERR1022473.contigs.RAST.CDS.1609.
- H+ + Phosphatidylserine (15-methyl-hexadecanoyl, iso-C17) -> CO2 + Phosphatidylethanolamine (15-methyl-hexadecanoyl, iso-C17) in the cytosol. isoheptadecanoyl-phosphatidylserine decarboxylase (EC 4.1.1.65), encoded by ERR1022473.contigs.RAST.CDS.1610.
- CTP + Glycerol 3-phosphate + H+ -> CDPglycerol + Diphosphate in the cytosol. glycerol-3-phosphate cytidylyltransferase (EC 2.7.7.39), encoded by ERR1022473.contigs.RAST.CDS.647.
- Glycerol 3-phosphate + NADP+ -> Dihydroxyacetone phosphate + H+ + NADPH in the cytosol. glycerol-3-phosphate dehydrogenase (NADP) (EC 1.1.1.94), encoded by ERR1022473.contigs.RAST.CDS.292 or ERR1022473.contigs.RAST.CDS.834.
- CDP-1,2-ditetradecanoylglycerol + L-serine -> CMP + H+ + phosphatidylserine (ditetradecanoyl, n-C14:0) in the cytosol. Phosphatidylserine syntase (n-C14:0) (EC 2.7.8.8), encoded by ERR1022473.contigs.RAST.CDS.1609.
- H+ + phosphatidylserine (ditetradecanoyl, n-C14:0) -> CO2 + phosphatidylethanolamine (ditetradecanoyl, n-C14:0) in the cytosol. Phosphatidylserine decarboxylase (n-C14:0) (EC 4.1.1.65), encoded by ERR1022473.contigs.RAST.CDS.1610.
- sn-Glycero-3-phosphocholine + H2O -> Choline + Glycerol 3-phosphate + H+ in the cytosol. Glycerophosphodiester Phosphodiesterase (Glycerophosphocholine) (EC 3.1.4.2, 3.1.4.46), encoded by ERR1022473.contigs.RAST.CDS.1305 or ERR1022473.contigs.RAST.CDS.2755 or ERR1022473.contigs.RAST.CDS.1049 or ERR1022473.contigs.RAST.CDS.1843.
- 1-Acyl-sn-glycero-3-phosphoethanolamine (n-C12:0) + H2O -> laurate + sn-Glycero-3-phosphoethanolamine + H+ in the cytosol. Lysophospholipase L1 (2-acylglycerophosphoethanolamine, n-C12:0) (EC 3.1.1.5), encoded by ERR1022473.contigs.RAST.CDS.2136 or ERR1022473.contigs.RAST.CDS.1148 or ERR1022473.contigs.RAST.CDS.1642.
- sn-Glycero-3-phosphoethanolamine + H2O -> Ethanolamine + Glycerol 3-phosphate + H+ in the cytosol. Glycerophosphodiester phosphodiesterase (Glycerophosphoethanolamine) (EC 3.1.4.46), encoded by ERR1022473.contigs.RAST.CDS.1305 or ERR1022473.contigs.RAST.CDS.2755 or ERR1022473.contigs.RAST.CDS.1843 or ERR1022473.contigs.RAST.CDS.1049.
- 1-Acyl-sn-glycero-3-phosphoethanolamine (n-C14:0) + H2O -> sn-Glycero-3-phosphoethanolamine + H+ + tetradecanoate (n-C14:0) in the cytosol. Lysophospholipase L1 (2-acylglycerophosphoethanolamine, n-C14:0) (EC 3.1.1.5), encoded by ERR1022473.contigs.RAST.CDS.1642 or ERR1022473.contigs.RAST.CDS.1148 or ERR1022473.contigs.RAST.CDS.2136.
- 1-Acyl-sn-glycero-3-phosphoethanolamine (n-C14:1) + H2O -> sn-Glycero-3-phosphoethanolamine + H+ + tetradecenoate (n-C14:1) in the cytosol. Lysophospholipase L1 (2-acylglycerophosphoethanolamine, n-C14:1) (EC 3.1.1.5), encoded by ERR1022473.contigs.RAST.CDS.1148 or ERR1022473.contigs.RAST.CDS.2136 or ERR1022473.contigs.RAST.CDS.1642.
- 1-Acyl-sn-glycero-3-phosphoethanolamine (n-C16:0) + H2O -> sn-Glycero-3-phosphoethanolamine + H+ + Hexadecanoate (n-C16:0) in the cytosol. Lysophospholipase L1 (2-acylglycerophosphoethanolamine, n-C16:0) (EC 3.1.1.5), encoded by ERR1022473.contigs.RAST.CDS.1148 or ERR1022473.contigs.RAST.CDS.2136 or ERR1022473.contigs.RAST.CDS.1642.
- 1-Acyl-sn-glycero-3-phosphoethanolamine (n-C16:1) + H2O -> sn-Glycero-3-phosphoethanolamine + H+ + Hexadecenoate (n-C16:1) in the cytosol. Lysophospholipase L1 (2-acylglycerophosphoethanolamine, n-C16:1) (EC 3.1.1.5), encoded by ERR1022473.contigs.RAST.CDS.1148 or ERR1022473.contigs.RAST.CDS.2136 or ERR1022473.contigs.RAST.CDS.1642.
- 1-Acyl-sn-glycero-3-phosphoethanolamine (n-C18:0) + H2O -> sn-Glycero-3-phosphoethanolamine + H+ + octadecanoate (n-C18:0) in the cytosol. Lysophospholipase L1 (2-acylglycerophosphoethanolamine, n-C18:0) (EC 3.1.1.5), encoded by ERR1022473.contigs.RAST.CDS.1148 or ERR1022473.contigs.RAST.CDS.2136 or ERR1022473.contigs.RAST.CDS.1642.
- 1-Acyl-sn-glycero-3-phosphoethanolamine (n-C18:1) + H2O -> sn-Glycero-3-phosphoethanolamine + H+ + octadecenoate (n-C18:1) in the cytosol. Lysophospholipase L1 (2-acylglycerophosphoethanolamine, n-C18:1) (EC 3.1.1.5), encoded by ERR1022473.contigs.RAST.CDS.1642 or ERR1022473.contigs.RAST.CDS.2136 or ERR1022473.contigs.RAST.CDS.1148.
- 1-Acyl-sn-glycero-3-phosphoglycerol (n-C12:0) + H2O -> laurate + Glycerophosphoglycerol + H+ in the cytosol. Lysophospholipase L1 (2-acylglycerophosphoglycerol, n-C12:0) (EC 3.1.1.5), encoded by ERR1022473.contigs.RAST.CDS.1642 or ERR1022473.contigs.RAST.CDS.2136 or ERR1022473.contigs.RAST.CDS.1148.
- Glycerophosphoglycerol + H2O -> Glycerol 3-phosphate + Glycerol + H+ in the cytosol. Glycerophosphodiester phosphodiesterase (Glycerophosphoglycerol) (EC 3.1.4.46), encoded by ERR1022473.contigs.RAST.CDS.1049 or ERR1022473.contigs.RAST.CDS.1843 or ERR1022473.contigs.RAST.CDS.1305 or ERR1022473.contigs.RAST.CDS.2755.
- 1-Acyl-sn-glycero-3-phosphoglycerol (n-C14:0) + H2O -> Glycerophosphoglycerol + H+ + tetradecanoate (n-C14:0) in the cytosol. Lysophospholipase L1 (2-acylglycerophosphoglycerol, n-C14:0) (EC 3.1.1.5), encoded by ERR1022473.contigs.RAST.CDS.1642 or ERR1022473.contigs.RAST.CDS.1148 or ERR1022473.contigs.RAST.CDS.2136.
- 1-Acyl-sn-glycero-3-phosphoglycerol (n-C14:1) + H2O -> Glycerophosphoglycerol + H+ + tetradecenoate (n-C14:1) in the cytosol. Lysophospholipase L1 (2-acylglycerophosphoglycerol, n-C14:1) (EC 3.1.1.5), encoded by ERR1022473.contigs.RAST.CDS.2136 or ERR1022473.contigs.RAST.CDS.1148 or ERR1022473.contigs.RAST.CDS.1642.
- 1-Acyl-sn-glycero-3-phosphoglycerol (n-C16:0) + H2O -> Glycerophosphoglycerol + H+ + Hexadecanoate (n-C16:0) in the cytosol. Lysophospholipase L1 (2-acylglycerophosphoglycerol, n-C16:0) (EC 3.1.1.5), encoded by ERR1022473.contigs.RAST.CDS.1642 or ERR1022473.contigs.RAST.CDS.1148 or ERR1022473.contigs.RAST.CDS.2136.
- 1-Acyl-sn-glycero-3-phosphoglycerol (n-C16:1) + H2O -> Glycerophosphoglycerol + H+ + Hexadecenoate (n-C16:1) in the cytosol. Lysophospholipase L1 (2-acylglycerophosphoglycerol, n-C16:1) (EC 3.1.1.5), encoded by ERR1022473.contigs.RAST.CDS.2136 or ERR1022473.contigs.RAST.CDS.1148 or ERR1022473.contigs.RAST.CDS.1642.
- 1-Acyl-sn-glycero-3-phosphoglycerol (n-C18:0) + H2O -> Glycerophosphoglycerol + H+ + octadecanoate (n-C18:0) in the cytosol. Lysophospholipase L1 (2-acylglycerophosphoglycerol, n-C18:0) (EC 3.1.1.5), encoded by ERR1022473.contigs.RAST.CDS.2136 or ERR1022473.contigs.RAST.CDS.1148 or ERR1022473.contigs.RAST.CDS.1642.
- 1-Acyl-sn-glycero-3-phosphoglycerol (n-C18:1) + H2O -> Glycerophosphoglycerol + H+ + octadecenoate (n-C18:1) in the cytosol. Lysophospholipase L1 (2-acylglycerophosphoglycerol, n-C18:1) (EC 3.1.1.5), encoded by ERR1022473.contigs.RAST.CDS.1148 or ERR1022473.contigs.RAST.CDS.2136 or ERR1022473.contigs.RAST.CDS.1642.
- 2-dodecanoyl-sn-glycerol 3-phosphate + H2O -> laurate + Glycerol 3-phosphate + 2 H+ in the cytosol. Lysophospholipase L2 (2-acylglycerophosphotidate, n-C12:0) (EC 3.1.1.5), encoded by ERR1022473.contigs.RAST.CDS.1148 or ERR1022473.contigs.RAST.CDS.2136 or ERR1022473.contigs.RAST.CDS.1642.
- 2-tetradecanoyl-sn-glycerol 3-phosphate + H2O -> Glycerol 3-phosphate + 2 H+ + tetradecanoate (n-C14:0) in the cytosol. Lysophospholipase L2 (2-acylglycerophosphotidate, n-C14:0) (EC 3.1.1.5), encoded by ERR1022473.contigs.RAST.CDS.1642 or ERR1022473.contigs.RAST.CDS.2136 or ERR1022473.contigs.RAST.CDS.1148.
- 2-tetradec-7-enoyl-sn-glycerol 3-phosphate + H2O -> Glycerol 3-phosphate + 2 H+ + tetradecenoate (n-C14:1) in the cytosol. Lysophospholipase L2 (2-acylglycerophosphotidate, n-C14:1) (EC 3.1.1.5), encoded by ERR1022473.contigs.RAST.CDS.2136 or ERR1022473.contigs.RAST.CDS.1148 or ERR1022473.contigs.RAST.CDS.1642.
- 2-hexadecanoyl-sn-glycerol 3-phosphate + H2O -> Glycerol 3-phosphate + 2 H+ + Hexadecanoate (n-C16:0) in the cytosol. Lysophospholipase L2 (2-acylglycerophosphotidate, n-C16:0) (EC 3.1.1.5), encoded by ERR1022473.contigs.RAST.CDS.1642 or ERR1022473.contigs.RAST.CDS.1148 or ERR1022473.contigs.RAST.CDS.2136.
- 2-hexadec-9-enoyl-sn-glycerol 3-phosphate + H2O -> Glycerol 3-phosphate + 2 H+ + Hexadecenoate (n-C16:1) in the cytosol. Lysophospholipase L2 (2-acylglycerophosphotidate, n-C16:1) (EC 3.1.1.5), encoded by ERR1022473.contigs.RAST.CDS.1642 or ERR1022473.contigs.RAST.CDS.2136 or ERR1022473.contigs.RAST.CDS.1148.
- 2-octadecanoyl-sn-glycerol 3-phosphate + H2O -> Glycerol 3-phosphate + 2 H+ + octadecanoate (n-C18:0) in the cytosol. Lysophospholipase L2 (2-acylglycerophosphotidate, n-C18:0) (EC 3.1.1.5), encoded by ERR1022473.contigs.RAST.CDS.1148 or ERR1022473.contigs.RAST.CDS.2136 or ERR1022473.contigs.RAST.CDS.1642.
- 2-octadec-11-enoyl-sn-glycerol 3-phosphate + H2O -> Glycerol 3-phosphate + 2 H+ + octadecenoate (n-C18:1) in the cytosol. Lysophospholipase L2 (2-acylglycerophosphotidate, n-C18:1) (EC 3.1.1.5), encoded by ERR1022473.contigs.RAST.CDS.2136 or ERR1022473.contigs.RAST.CDS.1148 or ERR1022473.contigs.RAST.CDS.1642.
- 2-Acyl-sn-glycero-3-phosphoethanolamine (n-C12:0) + H2O -> laurate + sn-Glycero-3-phosphoethanolamine + H+ in the cytosol. Lysophospholipase L2 (2-acylglycerophosphoethanolamine, n-C12:0) (EC 3.1.1.5), encoded by ERR1022473.contigs.RAST.CDS.2136 or ERR1022473.contigs.RAST.CDS.1148 or ERR1022473.contigs.RAST.CDS.1642.
- 2-Acyl-sn-glycero-3-phosphoethanolamine (n-C14:0) + H2O -> sn-Glycero-3-phosphoethanolamine + H+ + tetradecanoate (n-C14:0) in the cytosol. Lysophospholipase L2 (2-acylglycerophosphoethanolamine, n-C14:0) (EC 3.1.1.5), encoded by ERR1022473.contigs.RAST.CDS.1642 or ERR1022473.contigs.RAST.CDS.2136 or ERR1022473.contigs.RAST.CDS.1148.
- 2-Acyl-sn-glycero-3-phosphoethanolamine (n-C14:1) + H2O -> sn-Glycero-3-phosphoethanolamine + H+ + tetradecenoate (n-C14:1) in the cytosol. Lysophospholipase L2 (2-acylglycerophosphoethanolamine, n-C14:1) (EC 3.1.1.5), encoded by ERR1022473.contigs.RAST.CDS.1642 or ERR1022473.contigs.RAST.CDS.2136 or ERR1022473.contigs.RAST.CDS.1148.
- 2-Acyl-sn-glycero-3-phosphoethanolamine (n-C16:0) + H2O -> sn-Glycero-3-phosphoethanolamine + H+ + Hexadecanoate (n-C16:0) in the cytosol. Lysophospholipase L2 (2-acylglycerophosphoethanolamine, n-C16:0) (EC 3.1.1.5), encoded by ERR1022473.contigs.RAST.CDS.1642 or ERR1022473.contigs.RAST.CDS.1148 or ERR1022473.contigs.RAST.CDS.2136.
- 2-Acyl-sn-glycero-3-phosphoethanolamine (n-C16:1) + H2O -> sn-Glycero-3-phosphoethanolamine + H+ + Hexadecenoate (n-C16:1) in the cytosol. Lysophospholipase L2 (2-acylglycerophosphoethanolamine, n-C16:1) (EC 3.1.1.5), encoded by ERR1022473.contigs.RAST.CDS.1642 or ERR1022473.contigs.RAST.CDS.1148 or ERR1022473.contigs.RAST.CDS.2136.
- 2-Acyl-sn-glycero-3-phosphoethanolamine (n-C18:0) + H2O -> sn-Glycero-3-phosphoethanolamine + H+ + octadecanoate (n-C18:0) in the cytosol. Lysophospholipase L2 (2-acylglycerophosphoethanolamine, n-C18:0) (EC 3.1.1.5), encoded by ERR1022473.contigs.RAST.CDS.2136 or ERR1022473.contigs.RAST.CDS.1148 or ERR1022473.contigs.RAST.CDS.1642.
- 2-Acyl-sn-glycero-3-phosphoethanolamine (n-C18:1) + H2O -> sn-Glycero-3-phosphoethanolamine + H+ + octadecenoate (n-C18:1) in the cytosol. Lysophospholipase L2 (2-acylglycerophosphoethanolamine, n-C18:1) (EC 3.1.1.5), encoded by ERR1022473.contigs.RAST.CDS.1642 or ERR1022473.contigs.RAST.CDS.1148 or ERR1022473.contigs.RAST.CDS.2136.
- 2-Acyl-sn-glycero-3-phosphoglycerol (n-C12:0) + H2O -> laurate + Glycerophosphoglycerol + H+ in the cytosol. Lysophospholipase L2 (2-acylglycerophosphoglycerol, n-C12:0) (EC 3.1.1.5), encoded by ERR1022473.contigs.RAST.CDS.2136 or ERR1022473.contigs.RAST.CDS.1148 or ERR1022473.contigs.RAST.CDS.1642.
- 2-Acyl-sn-glycero-3-phosphoglycerol (n-C14:0) + H2O -> Glycerophosphoglycerol + H+ + tetradecanoate (n-C14:0) in the cytosol. Lysophospholipase L2 (2-acylglycerophosphoglycerol, n-C14:0) (EC 3.1.1.5), encoded by ERR1022473.contigs.RAST.CDS.2136 or ERR1022473.contigs.RAST.CDS.1148 or ERR1022473.contigs.RAST.CDS.1642.
- 2-Acyl-sn-glycero-3-phosphoglycerol (n-C14:1) + H2O -> Glycerophosphoglycerol + H+ + tetradecenoate (n-C14:1) in the cytosol. Lysophospholipase L2 (2-acylglycerophosphoglycerol, n-C14:1) (EC 3.1.1.5), encoded by ERR1022473.contigs.RAST.CDS.1642 or ERR1022473.contigs.RAST.CDS.1148 or ERR1022473.contigs.RAST.CDS.2136.
- 2-Acyl-sn-glycero-3-phosphoglycerol (n-C16:0) + H2O -> Glycerophosphoglycerol + H+ + Hexadecanoate (n-C16:0) in the cytosol. Lysophospholipase L2 (2-acylglycerophosphoglycerol, n-C16:0) (EC 3.1.1.5), encoded by ERR1022473.contigs.RAST.CDS.1148 or ERR1022473.contigs.RAST.CDS.2136 or ERR1022473.contigs.RAST.CDS.1642.
- 2-Acyl-sn-glycero-3-phosphoglycerol (n-C16:1) + H2O -> Glycerophosphoglycerol + H+ + Hexadecenoate (n-C16:1) in the cytosol. Lysophospholipase L2 (2-acylglycerophosphoglycerol, n-C16:1) (EC 3.1.1.5), encoded by ERR1022473.contigs.RAST.CDS.2136 or ERR1022473.contigs.RAST.CDS.1148 or ERR1022473.contigs.RAST.CDS.1642.
- 2-Acyl-sn-glycero-3-phosphoglycerol (n-C18:0) + H2O -> Glycerophosphoglycerol + H+ + octadecanoate (n-C18:0) in the cytosol. Lysophospholipase L2 (2-acylglycerophosphoglycerol, n-C18:0) (EC 3.1.1.5), encoded by ERR1022473.contigs.RAST.CDS.1642 or ERR1022473.contigs.RAST.CDS.2136 or ERR1022473.contigs.RAST.CDS.1148.
- 2-Acyl-sn-glycero-3-phosphoglycerol (n-C18:1) + H2O -> Glycerophosphoglycerol + H+ + octadecenoate (n-C18:1) in the cytosol. Lysophospholipase L2 (2-acylglycerophosphoglycerol, n-C18:1) (EC 3.1.1.5), encoded by ERR1022473.contigs.RAST.CDS.1642 or ERR1022473.contigs.RAST.CDS.2136 or ERR1022473.contigs.RAST.CDS.1148.

Subsystem: Glycerophospholipid metabolism